Organism: Salinivibrio kushneri AL184, genome GCF_005280275.1 (Gammaproteobacteria); 8 of 16 orthologous groups of one pathway present.

- RpoA, DNA-directed RNA polymerase, alpha subunit/40 kD subunit (COG0202): FCN78_RS01570 (WP_046074809.1, 329 aa)
- RpoB, DNA-directed RNA polymerase, beta subunit/140 kD subunit (COG0085): FCN78_RS12270 (WP_069361559.1, 1341 aa)
- RpoC, DNA-directed RNA polymerase, beta' subunit/160 kD subunit (COG0086): FCN78_RS12265 (WP_069361558.1, 1404 aa)
- RpoD, DNA-directed RNA polymerase, sigma subunit (sigma70/sigma32) (COG0568): FCN78_RS00425 (WP_077649620.1, 287 aa)
- RpoE, DNA-directed RNA polymerase specialized sigma subunit, sigma24 family (COG1595): FCN78_RS00610 (WP_069361956.1, 169 aa), FCN78_RS02705 (WP_046074081.1, 193 aa), FCN78_RS07550 (WP_100298021.1, 189 aa), FCN78_RS09585 (WP_235607575.1, 172 aa)
- RpoN, DNA-directed RNA polymerase specialized sigma subunit, sigma54 homolog (COG1508): FCN78_RS01815 (WP_077457699.1, 491 aa)
- RpoZ, DNA-directed RNA polymerase, subunit K/omega (COG1758): FCN78_RS00600 (WP_046074663.1, 90 aa)
- FliA, DNA-directed RNA polymerase specialized sigma subunit (COG1191): FCN78_RS09700 (WP_069363181.1, 241 aa)
Not found in this genome: RpoE (COG3343), RpoEps (COG5503), RpoF (COG1460), RPB5 (COG2012), RPB7 (COG1095), RPB9 (COG1594), RPB11 (COG1761), RPC10 (COG1996)

Pathway or system: RNA polymerase.
